FAD biosynthesis in Macaca mulatta

Class: Cofactor biosynthesis. Proteins placed by automatic annotation (unreviewed entries).

Sub-pathway: FAD from FMN
Step 1 of 1: FAD synthase (EC 2.7.7.2). Genes: FLAD1 (F7HPM8)
  FMN + ATP + H(+) = FAD + diphosphate [RHEA:17237]
